Organism: Desulfofundulus australicus DSM 11792. Proteins placed by automatic annotation (unreviewed entries).

Member: purine-nucleoside phosphorylase (EC 2.4.2.1). Genes: SAMN02745218_00442 (A0A1M4U9S8)
  a purine D-ribonucleoside + phosphate = a purine nucleobase + alpha-D-ribose 1-phosphate [RHEA:19805]

Pathway: purine nucleoside salvage (purine metabolism) in Desulfofundulus australicus DSM 11792.
